Pathway: C5-Branched dibasic acid metabolism - Azospirillum sp. TSH100
KEGG pathway azs00660
Organism: Azospirillum sp. TSH100 (Prokaryotes > Bacteria > Alphaproteobacteria > Azospirillum)
Genes are placed on KEGG's reference pathway by orthology. The organism may not use every step.
Class: Metabolism > Carbohydrate metabolism

[Isoleucine biosynthesis, pyruvate => 2-oxobutanoate (module M00535, partly present)]
(1) Pyruvate => (R)-2-Methylmalate. Reaction R07399. No gene is listed for this step.
(2) (R)-2-Methylmalate <=> 2-Methylmaleate. (R)-2-Methylmalate <=> 2-Methylmaleate + H2O (R03896, EC 4.2.1.35). Catalysed by 3-isopropylmalate/(R)-2-methylmalate dehydratase large subunit: leuC (E6C72_01945), leuC (E6C72_21320); 3-isopropylmalate/(R)-2-methylmalate dehydratase small subunit: leuD (E6C72_07935), leuD (E6C72_21315).
(3) 2-Methylmaleate <=> D-erythro-3-Methylmalate. 2-Methylmaleate + H2O <=> D-erythro-3-Methylmalate (R03898, EC 4.2.1.35). Catalysed by 3-isopropylmalate/(R)-2-methylmalate dehydratase large subunit: leuC; 3-isopropylmalate/(R)-2-methylmalate dehydratase small subunit: leuD.
(4) D-erythro-3-Methylmalate <=> 2-Oxobutanoate. 2-Oxobutanoate + CO2 + NADH + H+ <=> D-erythro-3-Methylmalate + NAD+ (R00994, EC 1.1.1.85). Catalysed by 3-isopropylmalate dehydrogenase: leuB (E6C72_07940).

[Further reactions]
  Pyruvate => Parapyruvate. Parapyruvate <=> 2 Pyruvate (R00008, EC 4.1.3.17). Catalysed by 4-hydroxy-4-methyl-2-oxoglutarate aldolase: E6C72_01465, E6C72_06405, ligK (E6C72_16035).
  Pyruvate => (S)-2-Acetolactate. (S)-2-Acetolactate + CO2 <=> 2 Pyruvate (R00226, EC 2.2.1.6). Catalysed by acetolactate synthase I/II/III large subunit: E6C72_00830, E6C72_15730, E6C72_18865; acetolactate synthase I/III small subunit: ilvN (E6C72_00825).
  Itaconate <=> Itaconyl-CoA. ATP + Itaconate + CoA <=> ADP + Orthophosphate + Itaconyl-CoA (R02404, EC 6.2.1.5). Catalysed by succinyl-CoA synthetase alpha subunit: sucD (E6C72_05800), sucD (E6C72_16665); succinyl-CoA synthetase beta subunit: sucC (E6C72_05805), sucC (E6C72_16660).
